Tetrahydrofolate biosynthesis in Sulfurimonas denitrificans DSM 1251

Class: Cofactor biosynthesis. Proteins placed by automatic annotation (unreviewed entries).

Other members. Genes: Suden_0688 (Q30SR4)
